Redox homeostasis > thiol-based redox regulation > peroxiredoxin activities > atypical 2-Cys peroxiredoxin (PrxQ)
Zoysia japonica ssp. nagirizaki, MapMan bin assignment (PLAZA 5.0)

Identifier: 10.4.2.2
Parent bin: Redox homeostasis > thiol-based redox regulation > peroxiredoxin activities

Genes assigned to this bin (1):
- Zjn_sc00004.1.g01230.1.am.mk
